MapMan bin: RNA processing > RNA surveillance > exosome complex > associated co-factor activities > exoribonuclease (Dis3/RRP44)
Species: Chenopodium quinoa
Database: MapMan bin assignment (PLAZA 5.0)
Identifier: 16.4.1.2.2
Parent bin: RNA processing > RNA surveillance > exosome complex > associated co-factor activities

Genes assigned to this bin (2):
- LOC110682150 (exosome complex exonuclease RRP44 homolog A-like)
- LOC110703461 (exosome complex exonuclease RRP44 homolog A-like)
